EMBL GEMs Oceanibaculum indicum P24: Nucleotide Salvage Pathway
Organism: Oceanibaculum indicum P24
78 reactions and 43 genes.
The model file names no subsystems; reactions are grouped by the subsystem or pathway that their identifiers have in BiGG, VMH, KEGG or MetaCyc, so a group may be only a fragment of its pathway.

- Adenine + H+ + H2O → Hypoxanthine + Ammonium in the cytosol. Adenine deaminase (EC 3.5.4.2), encoded by WP_008944227.1.
- H2O + Hypoxanthine + NAD+ → H+ + NADH + Xanthine in the cytosol. Hypoxanthine dehydrogenase (EC 1.17.1.4), encoded by WP_008942958.1 or WP_008944596.1 or WP_008945427.1 or (WP_008942854.1 and WP_008942958.1 and WP_008944914.1).
- H2O + NAD+ + Xanthine → H+ + NADH + Urate in the cytosol. Xanthine dehydrogenase (EC 1.17.1.4), encoded by WP_008942958.1 or WP_008944596.1 or WP_008945427.1 or (WP_008942854.1 and WP_008942958.1 and WP_008944914.1).
- 5-Phospho-alpha-D-ribose 1-diphosphate + Xanthine → Diphosphate + Xanthosine 5'-phosphate in the cytosol. Xanthine phosphoribosyltransferase (EC 2.4.2.8), encoded by WP_008944569.1.
- H2O + Xanthosine 5'-phosphate → Phosphate + Xanthosine in the cytosol. 5'-nucleotidase (XMP) (EC 3.1.3.5), encoded by WP_008943655.1 or WP_008944669.1.
- H2O + Xanthosine → D-Ribose + Xanthine in the cytosol. Xanthosine hydrolase (EC 3.2.2.1), no gene assigned.
- Hypoxanthine + 5-Phospho-alpha-D-ribose 1-diphosphate → IMP + Diphosphate in the cytosol. Hypoxanthine phosphoribosyltransferase (Hypoxanthine) (EC 2.4.2.8), encoded by WP_008944569.1.
- H2O + IMP → Inosine + Phosphate in the cytosol. 5'-nucleotidase (IMP) (EC 3.1.3.5), encoded by WP_008944669.1.
- ATP + Inosine → ADP + H+ + IMP in the cytosol. Insosine kinase (EC 2.7.1.73), no gene assigned.
- Deoxyinosine + Phosphate ⇌ 2-Deoxy-D-ribose 1-phosphate + Hypoxanthine in the cytosol. Purine-nucleoside phosphorylase (Deoxyinosine) (EC 2.4.2.4), no gene assigned.
- Deoxyuridine + Phosphate ⇌ 2-Deoxy-D-ribose 1-phosphate + Uracil in the cytosol. Deoxyuridine phosphorylase (EC 2.4.2.4), encoded by WP_008945461.1.
- Phosphate + Thymidine ⇌ 2-Deoxy-D-ribose 1-phosphate + Thymine in the cytosol. Thymidine phosphorylase (EC 2.4.2.4), encoded by WP_008945461.1.
- 5,6-dihydrouracil + NAD+ ⇌ H+ + NADH + Uracil in the cytosol. Dihydrouracil dehydrogenase (NAD) (EC 1.3.1.1), no gene assigned.
- 5-Phospho-alpha-D-ribose 1-diphosphate + Uracil → Diphosphate + UMP in the cytosol. Uracil phosphoribosyltransferase (EC 2.4.2.9), encoded by WP_008943979.1.
- H2O + UMP → Phosphate + Uridine in the cytosol. 5'-nucleotidase (UMP) (EC 3.1.3.5), encoded by WP_008943655.1 or WP_008944556.1 or WP_008944669.1.
- GTP + Uridine → GDP + H+ + UMP in the cytosol. Uridine kinase (GTP:Uridine) (EC 2.7.1.48), no gene assigned.
- ATP + UMP ⇌ ADP + UDP in the cytosol. UMP kinase (EC 2.7.4.4), encoded by WP_008944028.1 or WP_008944717.1.
- AMP + ATP ⇌ 2 ADP in the cytosol. Adenylate kinase (EC 2.7.4.3), encoded by WP_008945180.1.
- AMP + GTP ⇌ ADP + GDP in the cytosol. Adentylate kinase (GTP) (EC 2.7.4.4), encoded by WP_008945180.1.
- ATP → CAMP + Diphosphate in the cytosol. Adenylate cyclase (EC 4.6.1.1), encoded by WP_008945773.1.
- CAMP + H2O → AMP + H+ in the cytosol. 3',5'-cyclic-nucleotide phosphodiesterase (EC 3.1.4.53), encoded by WP_008942898.1 or WP_008945600.1.
- Adenine + 5-Phospho-alpha-D-ribose 1-diphosphate → AMP + Diphosphate in the cytosol. Adenine phosphoribosyltransferase (EC 2.4.2.8), encoded by WP_008942819.1 or WP_008945954.1.
- ATP + H+ + H2O → ITP + Ammonium in the cytosol. ATP amine hydrolysis (spontaneous) (EC 3.5.4.18), spontaneous (no gene).
- AMP + ITP ⇌ ADP + IDP in the cytosol. Adentylate kinase (ITP), encoded by WP_008945180.1.
- H2O + ITP → H+ + IMP + Diphosphate in the cytosol. Nucleoside triphosphate pyrophosphorylase (itp) (EC 3.6.1.8), encoded by WP_008943116.1.
- Cytosine + H+ + H2O → Ammonium + Uracil in the cytosol. Cytosine deaminase (EC 3.5.4.1), encoded by WP_008946203.1.
- ATP + CMP ⇌ ADP + CDP in the cytosol. Cytidylate kinase (CMP) (EC 2.7.4.25), encoded by WP_008944028.1.
- ATP + CDP ⇌ ADP + CTP in the cytosol. Nucleoside-diphosphate kinase (ATP:CDP) (EC 2.7.4.6), encoded by WP_008944891.1 or WP_008945180.1.
- CTP + H2O → CMP + H+ + Diphosphate in the cytosol. Nucleoside triphosphate pyrophosphorylase (ctp) (EC 3.6.1.8), encoded by WP_008945663.1 or WP_008946027.1.
- CDP + Reduced thioredoxin → DCDP + H2O + Oxidized thioredoxin in the cytosol. Ribonucleoside-diphosphate reductase (CDP) (EC 1.17.4.1), encoded by WP_008943269.1 or WP_008943926.1 or WP_008945986.1 or WP_008946207.1.
- ATP + DCMP ⇌ ADP + DCDP in the cytosol. Cytidylate kinase (dCMP) (EC 2.7.4.25), encoded by WP_008944028.1.
- ATP + DCDP ⇌ ADP + DCTP in the cytosol. Nucleoside-diphosphate kinase (ATP:dCDP) (EC 2.7.4.6), encoded by WP_008944891.1 or WP_008945180.1.
- DCTP + H2O → DCMP + H+ + Diphosphate in the cytosol. Nucleoside triphosphate pyrophosphorylase (dctp) (EC 3.6.1.65), encoded by WP_008945663.1 or WP_008946027.1.
- DCMP + H2O → Deoxycytidine + Phosphate in the cytosol. 5'-nucleotidase (dCMP) (EC 3.1.3.89), encoded by WP_008943655.1 or WP_008944669.1.
- 2 GTP → 2 Diphosphate + Cyclic diguanosine monophosphate in the cytosol. Diguanylate cyclase, encoded by WP_008942659.1 or WP_008943551.1 or WP_008943858.1 or WP_008944466.1 or WP_008944970.1.
- GTP + H+ + H2O → Ammonium + XTP in the cytosol. GTP amine hydrolysis (spontaneous), spontaneous (no gene).
- H2O + XTP → H+ + Diphosphate + Xanthosine 5'-phosphate in the cytosol. Nucleoside triphosphate pyrophosphorylase (xtp) (EC 3.6.1.66), encoded by WP_008943116.1.
- Guanine + H+ + H2O → Ammonium + Xanthine in the cytosol. Guanine deaminase (EC 3.5.4.3), encoded by WP_008946005.1.
- Guanine + 5-Phospho-alpha-D-ribose 1-diphosphate → GMP + Diphosphate in the cytosol. Guanine phosphoribosyltransferase (EC 2.4.2.8), encoded by WP_008944569.1 or WP_008945954.1.
- ATP + GMP ⇌ ADP + GDP in the cytosol. Guanylate kinase (GMP:ATP) (EC 2.7.4.8), encoded by WP_008943424.1.
- GMP + H2O → Guanosine + Phosphate in the cytosol. 5'-nucleotidase (GMP) (EC 3.1.3.5), encoded by WP_008943655.1 or WP_008944669.1.
- H2O + 5-Phosphoguanylyl(3->5)guanosine → 2 GMP + H+ in the cytosol. Linear diguanylate phosphodiesterase, no gene assigned.
- ATP + GDP ⇌ ADP + GTP in the cytosol. Nucleoside-diphosphate kinase (ATP:GDP) (EC 2.7.4.6), encoded by WP_008944891.1 or WP_008945180.1.
- ATP + UDP ⇌ ADP + UTP in the cytosol. Nucleoside-diphosphate kinase (ATP:UDP) (EC 2.7.4.6), encoded by WP_008944891.1 or WP_008945180.1.
- H2O + UTP → H+ + Diphosphate + UMP in the cytosol. Nucleoside triphosphate pyrophosphorylase (utp) (EC 3.6.1.8), encoded by WP_008945663.1.
- UTP + Flavodoxin (reduced) - obsolete → DUTP + H2O + Flavodoxin (oxidized) - obsolete in the cytosol. Ribonucleoside-triphosphate reductase (UTP) (flavodoxin), no gene assigned.
- DUTP + H2O → DUMP + H+ + Diphosphate in the cytosol. DUTP diphosphatase (EC 3.6.1.23), encoded by WP_008945572.1.
- DUMP + H2O → Deoxyuridine + Phosphate in the cytosol. 5'-nucleotidase (dUMP) (EC 3.1.3.89), encoded by WP_008943655.1 or WP_008944669.1.
- ATP + Deoxyuridine → ADP + DUMP + H+ in the cytosol. Deoxyuridine kinase (ATP:Deoxyuridine) (EC 2.7.1.21), no gene assigned.
- DUMP + 5,10-Methylenetetrahydrofolate → 7,8-Dihydrofolate + DTMP in the cytosol. Thymidylate synthase (EC 2.1.1.45), encoded by WP_008942878.1 or WP_008945130.1.
- ATP + DTMP ⇌ ADP + DTDP in the cytosol. DTMP kinase (EC 2.7.4.9), encoded by WP_008945670.1.
- ATP + DTDP ⇌ ADP + DTTP in the cytosol. Nucleoside-diphosphate kinase (ATP:dTDP) (EC 2.7.4.6), encoded by WP_008944891.1 or WP_008945180.1.
- DTTP + H2O → DTMP + H+ + Diphosphate in the cytosol. Nucleoside triphosphate pyrophosphorylase (dttp) (EC 3.6.1.19), encoded by WP_008945663.1.
- DTMP + H2O → Phosphate + Thymidine in the cytosol. 5'-nucleotidase (dTMP) (EC 3.1.3.89), encoded by WP_008943655.1 or WP_008944669.1.
- ATP + Thymidine → ADP + DTMP + H+ in the cytosol. Thymidine kinase (ATP:thymidine) (EC 2.7.1.21), no gene assigned.
- ATP + DUMP ⇌ ADP + DUDP in the cytosol. Uridylate kinase (dUMP) (EC 2.7.4.9), encoded by WP_008944717.1.
- ATP + DUDP ⇌ ADP + DUTP in the cytosol. Nucleoside-diphosphate kinase (ATP:dUDP) (EC 2.7.4.6), encoded by WP_008944891.1 or WP_008945180.1.
- ATP + H+ + Nicotinate D-ribonucleotide ⇌ Deamino-NAD+ + Diphosphate in the cytosol. Nicotinate-nucleotide adenylyltransferase (EC 2.7.7.18), no gene assigned.
- CMP + H2O → Cytidine + Phosphate in the cytosol. 5'-nucleotidase (CMP) (EC 3.1.3.91), encoded by WP_008943655.1 or WP_008944556.1 or WP_008944669.1.
- AMP + H2O → Adenosine + Phosphate in the cytosol. 5'-nucleotidase (AMP) (EC 3.1.3.5), encoded by WP_008943655.1 or WP_008944669.1.
- Adenosine + ATP → ADP + AMP + H+ in the cytosol. Adenosine kinase (EC 2.7.1.74), encoded by WP_008943130.1 or WP_008945180.1.
- GTP + H2O → GMP + H+ + Diphosphate in the cytosol. Nucleoside triphosphate pyrophosphorylase (gtp) (EC 3.6.1.8), encoded by WP_008945663.1.
- ATP + H2O → AMP + H+ + Diphosphate in the cytosol. Nucleoside triphosphate pyrophosphorylase (atp) (EC 3.6.1.8), encoded by WP_008945663.1.
- ADP + Reduced thioredoxin → DADP + H2O + Oxidized thioredoxin in the cytosol. Ribonucleoside-diphosphate reductase (ADP) (EC 1.17.4.1), encoded by WP_008943269.1 or WP_008943926.1 or WP_008945986.1 or WP_008946207.1.
- ATP + DAMP ⇌ ADP + DADP in the cytosol. Deoxyadenylate kinase (EC 2.7.4.3), encoded by WP_008944918.1 or WP_008945180.1.
- ATP + DADP ⇌ ADP + DATP in the cytosol. Nucleoside-diphosphate kinase (ATP:dADP) (EC 2.7.4.6), encoded by WP_008944891.1 or WP_008945180.1.
- DATP + H+ + H2O → DITP + Ammonium in the cytosol. DATP amine hydrolysis (spontaneous), spontaneous (no gene).
- DITP + H2O → DIMP + H+ + Diphosphate in the cytosol. Nucleoside triphosphate pyrophosphorylase (ditp) (EC 3.6.1.66), encoded by WP_008943116.1.
- DIMP + H2O → Deoxyinosine + Phosphate in the cytosol. 5'-nucleotidase (dIMP), encoded by WP_008944669.1.
- DATP + H2O → DAMP + H+ + Diphosphate in the cytosol. Nucleoside triphosphate pyrophosphorylase (datp) (EC 3.6.1.19), encoded by WP_008945663.1.
- DAMP + H2O → Deoxyadenosine + Phosphate in the cytosol. 5'-nucleotidase (dAMP) (EC 3.1.3.89), encoded by WP_008943655.1 or WP_008944669.1.
- GDP + Reduced thioredoxin → DGDP + H2O + Oxidized thioredoxin in the cytosol. Ribonucleoside-diphosphate reductase (GDP) (EC 1.17.4.1), encoded by WP_008943269.1 or WP_008943926.1 or WP_008945986.1 or WP_008946207.1.
- ATP + DGMP ⇌ ADP + DGDP in the cytosol. Deoxyguanylate kinase (dGMP:ATP) (EC 2.7.4.8), encoded by WP_008943424.1.
- ATP + DGDP ⇌ ADP + DGTP in the cytosol. Nucleoside-diphosphate kinase (ATP:dGDP) (EC 2.7.4.6), encoded by WP_008944891.1 or WP_008945180.1.
- DGTP + H2O → DGMP + H+ + Diphosphate in the cytosol. Nucleoside triphosphate pyrophosphorylase (dgtp) (EC 3.6.1.19), encoded by WP_008945663.1.
- DGMP + H2O → Deoxyguanosine + Phosphate in the cytosol. 5'-nucleotidase (dGMP) (EC 3.1.3.89), encoded by WP_008943655.1 or WP_008944669.1.
- DGTP + H2O → Deoxyguanosine + Inorganic triphosphate in the cytosol. Nucleoside triphosphate tripolyhydrolase (EC 3.1.5.1), encoded by WP_008944681.1.
- Reduced thioredoxin + UDP → DUDP + H2O + Oxidized thioredoxin in the cytosol. Ribonucleoside-diphosphate reductase (UDP) (EC 1.17.4.1), encoded by WP_008943269.1 or WP_008943926.1 or WP_008945986.1 or WP_008946207.1.

Genes: WP_008944227.1, WP_008945180.1, WP_008945773.1, WP_008943130.1, WP_008942819.1, WP_008945954.1, WP_008946203.1, WP_008944028.1, WP_008944918.1, WP_008943424.1, WP_008942659.1, WP_008943551.1, WP_008943858.1, WP_008944466.1, WP_008944970.1, WP_008945670.1, WP_008945461.1, WP_008945572.1, WP_008946005.1, WP_008944569.1, WP_008942958.1, WP_008944596.1, WP_008945427.1, WP_008942854.1, WP_008944914.1, WP_008944891.1, WP_008943655.1, WP_008944669.1, WP_008944556.1, WP_008945663.1, WP_008943116.1, WP_008946027.1, WP_008944681.1, WP_008942898.1, WP_008945600.1, WP_008943269.1, WP_008943926.1, WP_008945986.1, WP_008946207.1, WP_008942878.1, WP_008945130.1, WP_008944717.1, WP_008943979.1